Pathway: Non-homologous end-joining - Nitrobacter winogradskyi
KEGG pathway nwi03450
Organism: Nitrobacter winogradskyi (Prokaryotes > Bacteria > Alphaproteobacteria > Nitrobacter)
The steps and any description are KEGG's general ones. This genome's genes are matched to them by orthology.
Only part of this genome's gene assignments is listed here.
Class: Genetic Information Processing > Replication and repair

Genes
Nwi_0353: ATP-dependent DNA ligase LigD polymerase module / ATP-dependent DNA ligase LigD phosphoesterase module [K01971; EC 6.5.1.1]
Nwi_0355: conserved hypothetical protein [K10979]
